One subsystem of Aeromonas_bestiarum_S27_bc27_testmultiplegenomes (TheMEMOLab/SalmonMicrobialGenomeAtlas_SMGA), a genome-scale metabolic model of Aeromonas bestiarum: 20 reactions and 21 genes.
The model file names no subsystems; reactions are grouped by the subsystem or pathway that their identifiers have in BiGG, VMH, KEGG or MetaCyc, so a group may be only a fragment of its pathway.

- H2O + Phosphoenolpyruvate + D-Arabinose 5-phosphate -> Phosphate + 3-Deoxy-D-manno-octulosonate 8-phosphate in the cytosol. phosphoenolpyruvate D arabinose 5 phosphate C 1 carboxyvinyltransferase phosphate hydrolysing 2 carboxy 2 oxoethyl forming (EC 2.5.1.55, 4.1.2.16), encoded by Aeromonas_bestiarum_S27_bc27__testmultiplegenomes.RAST.CDS.4333.
- H2O + 3-Deoxy-D-manno-octulosonate 8-phosphate -> Phosphate + 3-Deoxy-D-manno-2-octulosonate in the cytosol. 3 Deoxy D manno octulosonate 8 phosphate 8 phosphohydrolase (EC 3.1.3.45), encoded by Aeromonas_bestiarum_S27_bc27__testmultiplegenomes.RAST.CDS.3498.
- CTP + 3-Deoxy-D-manno-2-octulosonate -> H+ + Diphosphate + CMP-3-deoxy-D-manno-octulosonate in the cytosol. CTP 3 deoxy D manno octulosonate cytidylyltransferase (EC 2.7.7.38), encoded by Aeromonas_bestiarum_S27_bc27__testmultiplegenomes.RAST.CDS.1371.
- CMP-3-deoxy-D-manno-octulosonate + 2,3,2'3'-Tetrakis(beta-hydroxymyristoyl)-D-glucosaminyl-1,6-beta-D-glucosamine 1,4'-bisphosphate <-> H+ + CMP + KDO-lipid IV(A) in the cytosol. CMP 3 deoxy D manno oct 2 ulosonate lipid IVA 3 deoxy D manno oct 2 ulosonate transferase (EC 2.4.99.12), encoded by Aeromonas_bestiarum_S27_bc27__testmultiplegenomes.RAST.CDS.3005.
- CMP-3-deoxy-D-manno-octulosonate + KDO-lipid IV(A) <-> H+ + CMP + KDO(2)-lipid IV(A) in the cytosol. CMP 3 deoxy D manno oct 2 ulosonate KDO lipid IVA 3 deoxy D manno oct 2 ulosonate transferase (EC 2.4.99.13), encoded by Aeromonas_bestiarum_S27_bc27__testmultiplegenomes.RAST.CDS.3005.
- KDO(2)-lipid IV(A) + Dodecanoyl-ACP (n-C12:0ACP) -> ACP + KDO(2)-lipid IV(A) with laurate in the cytosol. R05146 (EC 2.3.1.-, 2.3.1.241), encoded by Aeromonas_bestiarum_S27_bc27__testmultiplegenomes.RAST.CDS.854 or Aeromonas_bestiarum_S27_bc27__testmultiplegenomes.RAST.CDS.855 or Aeromonas_bestiarum_S27_bc27__testmultiplegenomes.RAST.CDS.2535.
- Myristoyl-ACP (n-C14:0ACP) + KDO(2)-lipid IV(A) with laurate -> ACP + KDO(2)-lipid (A) in the cytosol. R05075 (EC 2.3.1.-), encoded by unknown gene.
- ATP + KDO-lipid IV(A) -> H+ + ADP + 4-O-Phospho-alpha-Kdo-(2->6)-lipid IVA in the cytosol. ATP KDO lipid IVA 3 deoxy alpha D manno oct 2 ulopyranose 4 phosphotransferase (EC 2.7.1.166), encoded by Aeromonas_bestiarum_S27_bc27__testmultiplegenomes.RAST.CDS.3051.
- Sedoheptulose 7-phosphate <-> D-Glycero-D-manno-heptose 7-phosphate in the cytosol. D glycero beta D manno heptose 7 phosphate aldose ketose isomerase (EC 5.3.1.28), encoded by Aeromonas_bestiarum_S27_bc27__testmultiplegenomes.RAST.CDS.4676.
- ATP + D-Glycero-D-manno-heptose 7-phosphate -> H+ + ADP + D-Glycero-D-manno-heptose 1,7-bisphosphate in the cytosol. ATP D glycero beta D manno heptose 7 phosphate 1 phosphotransferase (EC 2.7.1.167), encoded by Aeromonas_bestiarum_S27_bc27__testmultiplegenomes.RAST.CDS.2534 or Aeromonas_bestiarum_S27_bc27__testmultiplegenomes.RAST.CDS.2534.
- H2O + D-Glycero-D-manno-heptose 1,7-bisphosphate -> Phosphate + D-Glycero-D-manno-heptose 1-phosphate in the cytosol. D glycero beta D manno heptose 1 7 bisphosphate 7 phosphohydrolase (EC 3.1.3.82), encoded by Aeromonas_bestiarum_S27_bc27__testmultiplegenomes.RAST.CDS.3411.
- ATP + D-Glycero-D-manno-heptose 1-phosphate -> Diphosphate + ADP-D-glycero-D-manno-heptose in the cytosol. ATP D glycero beta D manno heptose 1 phosphate adenylyltransferase (EC 2.7.7.70), encoded by Aeromonas_bestiarum_S27_bc27__testmultiplegenomes.RAST.CDS.2534 or Aeromonas_bestiarum_S27_bc27__testmultiplegenomes.RAST.CDS.2534.
- ADP-D-glycero-D-manno-heptose <-> ADP-L-glycero-D-manno-heptose in the cytosol. ADP D glycero D manno heptose 6 epimerase (EC 5.1.3.20), encoded by Aeromonas_bestiarum_S27_bc27__testmultiplegenomes.RAST.CDS.3221.
- H+ + UDP-N-acetyl-D-glucosamine + (R)-3-Hydroxytetradecanoyl-[acyl-carrier protein] -> UDP-3-O-(3-hydroxytetradecanoyl)-N-acetylglucosamine + ACP in the cytosol. 3 Hydroxytetradecanoly acyl carrier protein UDP N acetyl glucosamine 3 O 3 hydroxytetradecanoyltransferase (EC 2.3.1.129), encoded by Aeromonas_bestiarum_S27_bc27__testmultiplegenomes.RAST.CDS.1880 or (Aeromonas_bestiarum_S27_bc27__testmultiplegenomes.RAST.CDS.2177 or Aeromonas_bestiarum_S27_bc27__testmultiplegenomes.RAST.CDS.726 or Aeromonas_bestiarum_S27_bc27__testmultiplegenomes.RAST.CDS.2176).
- H2O + UDP-3-O-(3-hydroxytetradecanoyl)-N-acetylglucosamine <-> Acetate + UDP-3-O-(3-hydroxytetradecanoyl)-D-glucosamine in the cytosol. UDP 3 O 3R 3 hydroxymyristoyl N acetylglucosamine amidohydrolase (EC 3.5.1.108), encoded by Aeromonas_bestiarum_S27_bc27__testmultiplegenomes.RAST.CDS.3590.
- UDP-3-O-(3-hydroxytetradecanoyl)-D-glucosamine + (R)-3-Hydroxytetradecanoyl-[acyl-carrier protein] -> UDP-2,3-bis(3-hydroxytetradecanoyl)glucosamine + ACP in the cytosol. 3R 3 hydroxymyristoyl acyl carrier protein UDP 3 O 3R 3 hydroxymyristoyl alpha D glucosamine N acetyltransferase (EC 2.3.1.191), encoded by Aeromonas_bestiarum_S27_bc27__testmultiplegenomes.RAST.CDS.1882.
- H2O + UDP-2,3-bis(3-hydroxytetradecanoyl)glucosamine -> 2 H+ + UMP + 2,3-Bis(3-hydroxytetradecanoyl)-beta-D-glucosaminyl 1-phosphate in the cytosol. UDP 2 3 bis3R 3 hydroxymyristoyl alpha D glucosamine 2 3 bis3R 3 hydroxymyristoyl beta D glucosaminyl 1 phosphate phosphohydrolase (EC 3.6.1.54), encoded by Aeromonas_bestiarum_S27_bc27__testmultiplegenomes.RAST.CDS.1342.
- UDP-2,3-bis(3-hydroxytetradecanoyl)glucosamine + 2,3-Bis(3-hydroxytetradecanoyl)-beta-D-glucosaminyl 1-phosphate <-> UDP + Lipid A Disaccharide in the cytosol. UDP 2 3 bis3 hydroxytetradecanoylglucosamine 2 3 bis 3 hydroxytetradecanoyl alpha D glucosaminyl 1 phosphate 2 3 bis3 hydroxytetradecanoyl glucosaminyltransferase (EC 2.4.1.182), encoded by Aeromonas_bestiarum_S27_bc27__testmultiplegenomes.RAST.CDS.1879.
- ATP + Lipid A Disaccharide -> H+ + ADP + 2,3,2'3'-Tetrakis(beta-hydroxymyristoyl)-D-glucosaminyl-1,6-beta-D-glucosamine 1,4'-bisphosphate in the cytosol. ATP 2 3 2 3 tetrakis3 hydroxytetradecanoyl D glucosaminyl beta D 1 6 glucosaminyl alpha phosphate 4 O phosphotransferase (EC 2.7.1.130), encoded by Aeromonas_bestiarum_S27_bc27__testmultiplegenomes.RAST.CDS.1373.
- Sedoheptulose 7-phosphate <-> (5R)-5-[(1R)-1-hydroxy-2-(phosphonatooxy)ethyl]-alpha-D-lyxopyranose in the cytosol. D glycero alpha D manno heptose 7 phosphate aldose ketose isomerase (EC 5.3.1.28), encoded by Aeromonas_bestiarum_S27_bc27__testmultiplegenomes.RAST.CDS.4676.

Genes: Aeromonas_bestiarum_S27_bc27__testmultiplegenomes.RAST.CDS.4333, Aeromonas_bestiarum_S27_bc27__testmultiplegenomes.RAST.CDS.3498, Aeromonas_bestiarum_S27_bc27__testmultiplegenomes.RAST.CDS.1371, Aeromonas_bestiarum_S27_bc27__testmultiplegenomes.RAST.CDS.1342, Aeromonas_bestiarum_S27_bc27__testmultiplegenomes.RAST.CDS.3590, Aeromonas_bestiarum_S27_bc27__testmultiplegenomes.RAST.CDS.1879, Aeromonas_bestiarum_S27_bc27__testmultiplegenomes.RAST.CDS.1373, Aeromonas_bestiarum_S27_bc27__testmultiplegenomes.RAST.CDS.3005, Aeromonas_bestiarum_S27_bc27__testmultiplegenomes.RAST.CDS.3221, Aeromonas_bestiarum_S27_bc27__testmultiplegenomes.RAST.CDS.2534, Aeromonas_bestiarum_S27_bc27__testmultiplegenomes.RAST.CDS.4676, Aeromonas_bestiarum_S27_bc27__testmultiplegenomes.RAST.CDS.3411, Aeromonas_bestiarum_S27_bc27__testmultiplegenomes.RAST.CDS.1882, Aeromonas_bestiarum_S27_bc27__testmultiplegenomes.RAST.CDS.1880, Aeromonas_bestiarum_S27_bc27__testmultiplegenomes.RAST.CDS.2177, Aeromonas_bestiarum_S27_bc27__testmultiplegenomes.RAST.CDS.726, Aeromonas_bestiarum_S27_bc27__testmultiplegenomes.RAST.CDS.2176, Aeromonas_bestiarum_S27_bc27__testmultiplegenomes.RAST.CDS.854, Aeromonas_bestiarum_S27_bc27__testmultiplegenomes.RAST.CDS.855, Aeromonas_bestiarum_S27_bc27__testmultiplegenomes.RAST.CDS.2535, Aeromonas_bestiarum_S27_bc27__testmultiplegenomes.RAST.CDS.3051

Subsystem: Lipopolysaccharide biosynthesis